Vancomycin resistance - Waddlia chondrophila
KEGG pathway wch01502
Organism: Waddlia chondrophila (Prokaryotes > Bacteria > Chlamydiota > Waddlia)
Derived from the reference map by orthology, which does not show that the pathway is active here.
Class: Human Diseases > Drug resistance: antimicrobial

Vancomycin (VCM) is a glycopeptide antibiotic agent that inhibits the synthesis of peptidolgycan in the production of bacterial cell walls. It is active in most Gram-positive bacteria and acts by binding to the D-Ala-D-Ala C-terminus of pentapeptide, thus blocking the addition of subunits to the peptidoglycan backbone. The resistance to VCM was first described among enterococci in the late 1980s in Europe. Subsequently, vancomycin-resistant enteococci (VRE) have been observed in many countries. The genes encoding resistance are carried on plasmids that can tranfer themselves from cell to cell and on tranponsons that can jump from plamids to the chromosome. Up to now, at least six resistance operon types are characterized, namely VanA, VanB, VanC, VanD, VanE and VanG. The VanA and VanB operons are detected on plasmids or in the chromosome, whereas the rest are found in the chromosome. In addition, Streptomyces, which is non-pathogenic, non-glycopeptide-producing actinomycete, also shows high-level resistance to VCM. In Streptomyces, novel genes (vanK and vanJ) are characterized with no counterparts found in the resistance clusters of pathogenic bacteria. The expression of vancomycin resistance pathway is induced by the VanS-VanR two component system, and D-Ala-D-Lac or D-Ala-D-Ser dipsipeptides are formed in place of D-Ala-D-Ala dipeptide. Thus, VCM cannot bind to pentadepsipeptide[D-Lac] or pentadepsipeptide[D-Ser]. The D-Ala-D-Lac variation shows high levels of resistance to VCM, especially in VanA type, wheras the D-Ala-D-Ser variation shows low levels of resistance. The modified pepidoglycan can interact with cross-linking enzymes (PBPs), thus cell wall is successfully formed.

Genes:
- ddlA1 (wcw_0017): conserved hypothetical protein [K01921; EC 6.3.2.4]
- ddlA3 (wcw_1300): putative D-alanine--D-alanine ligase [K01921; EC 6.3.2.4]
- alr (wcw_0679): putative bifunctional UDP-N-acetylmuramoyl-tripeptide:D-alanyl-D-alanine ligase/alanine racemase [K01798; EC 5.1.1.1, 6.3.2.10]
- murF (wcw_1299): putative UDP-N-acetylmuramate--L-alanine ligase [K01929; EC 6.3.2.10]
- mraY (wcw_1390): phospho-N-acetylmuramoyl-pentapeptide-transferase [K01000; EC 2.7.8.13]
- murG (wcw_1386): putative UDP-N-acetylglucosamine--N-acetylmuramyl-(pentapeptide) pyrophosphoryl-undecaprenol N-acetylglucosamine transferase [K02563; EC 2.4.1.227]
